Pectin degradation in Niabella ginsenosidivorans

Class: Glycan metabolism. Proteins placed by automatic annotation (unreviewed entries).

Sub-pathway: 2-dehydro-3-deoxy-D-gluconate from pectin
Step 1 of 5: pectinesterase (EC 3.1.1.11). Genes: A8C56_23410 (A0A1A9IA31)
  [(1->4)-alpha-D-galacturonosyl methyl ester](n) + n H2O = [(1->4)-alpha-D-galacturonosyl](n) + n methanol + n H(+) [RHEA:22380]
Step 4 of 5: 5-dehydro-4-deoxy-D-glucuronate isomerase (EC 5.3.1.17). Genes: kduI (A8C56_17835, A0A1A9I4M8)
  5-dehydro-4-deoxy-D-glucuronate = 3-deoxy-D-glycero-2,5-hexodiulosonate [RHEA:23896]
